Protein modification > phosphorylation > protein tyrosine phosphatase (PTP) superfamily > atypical PTP phosphatase (PFA-DSP)
Lupinus albus, MapMan bin assignment (PLAZA 5.0)

Identifier: 18.4.24.4
Parent bin: Protein modification > phosphorylation > protein tyrosine phosphatase (PTP) superfamily

Genes assigned to this bin (7):
Lalb_Chr02g0149451, Lalb_Chr04g0250011, Lalb_Chr07g0177061, Lalb_Chr10g0105561, Lalb_Chr21g0311451, Lalb_Chr17g0347251, Lalb_Chr03g0038481
